NAD Metabolism in Oceanisphaera psychrotolerans LAM WHM ZC
Subsystem of EMBL GEMs Oceanisphaera psychrotolerans LAM WHM ZC, a genome-scale metabolic model of Oceanisphaera psychrotolerans LAM WHM ZC. It holds 5 reactions and 2 genes.
The model file names no subsystems; reactions are grouped by the subsystem or pathway that their identifiers have in BiGG, VMH, KEGG or MetaCyc, so a group may be only a fragment of its pathway.

- ATP + Deamino-NAD+ + L-Glutamine + H2O → AMP + L-Glutamate + H+ + NAD+ + Diphosphate in the cytosol. Nicotinate-mononucleotide adenylyltransferase (EC 6.3.5.1), encoded by WP_071472447.1.
- H2O + NMN → Phosphate + N Ribosylnicotinamide C11H15N2O5 in the cytosol. Nicotinamide ribonucleotide phosphohydrolase (EC 3.1.3.5), encoded by WP_071472926.1.
- Phosphate + N Ribosylnicotinamide C11H15N2O5 ⇌ H+ + Nicotinamide + Alpha-D-Ribose 1-phosphate in the cytosol. Purine nucleoside phosphorylase (EC 2.4.2.1), no gene assigned.
- H+ + Nicotinate + Alpha-D-Ribose 1-phosphate → Phosphate + Nicotinate D-ribonucleoside in the cytosol. Nucleotide phosphatase (EC 2.4.2.1), no gene assigned.
- ATP + Nicotinate D-ribonucleoside → ADP + H+ + Nicotinate D-ribonucleotide in the cytosol. Nicotinate D-ribonucleotide synthase (ATP) (EC 2.7.1.173), encoded by WP_071472926.1.

Genes: WP_071472447.1, WP_071472926.1